Protein biosynthesis > ribosome biogenesis > large ribosomal subunit (LSU)
Trochodendron aralioides, MapMan bin assignment (PLAZA 5.0)

Identifier: 17.1.2
Parent bin: Protein biosynthesis > ribosome biogenesis
Child terms with annotated genes: Protein biosynthesis > ribosome biogenesis > large ribosomal subunit (LSU) > LSU proteome (188); Protein biosynthesis > ribosome biogenesis > large ribosomal subunit (LSU) > LSU processome (64)

Protein biosynthesis > ribosome biogenesis > large ribosomal subunit (LSU) > LSU proteome (188):
TAR375G0319, TAR362G0915, TAR629G3316, TAR623G0842, TAR636G3281, TAR633G2488, TAR636G2409, TAR376G0797, TAR628G0938, TAR626G1655, TAR625G1027, TAR362G1058, TAR622G0990, TAR629G1127, TAR623G1313, TAR622G0601, TAR633G0680, TAR633G0688, TAR622G0619, TAR375G0669, TAR633G2016, TAR369G0760, TAR633G1055, TAR636G0483, TAR371G1182,
TAR633G1189, TAR636G2314, TAR626G0691, TAR629G2988, TAR622G0020, TAR626G0044, TAR629G0404, TAR371G0847, TAR627G1010, TAR624G1404, TAR626G1138, TAR636G3001, TAR629G0812, TAR157G0006, TAR623G1273, TAR624G0086, TAR636G2250, TAR595G0001, TAR636G1727, TAR369G1124, TAR371G1276, TAR626G1171, TAR375G0234, TAR626G1326, TAR384G0002,
TAR636G0612, TAR371G1141, TAR362G0839, TAR362G0149, TAR633G2396, TAR633G0526, TAR636G0747, TAR626G0493, TAR369G0378, TAR365G0862, TAR633G0003, TAR374G1036, TAR369G0479, TAR365G0516, TAR623G1663, TAR485G0004, TAR365G0914, TAR369G0212, TAR636G1050, TAR636G1417, TAR633G1004, TAR374G0970, TAR568G0002, TAR633G1076, TAR633G0946,
TAR365G0036, TAR381G1228, TAR636G1959, TAR376G1231, TAR623G0960, TAR633G0259, TAR362G1007, TAR636G1647, TAR626G0943, TAR636G3485, TAR624G1200, TAR362G0742, TAR624G0081, TAR636G3422, TAR381G0784, TAR369G0703, TAR623G0388, TAR383G0862, TAR623G0097, TAR636G2278, TAR369G0912, TAR362G0016, TAR365G0009, TAR374G0974, TAR374G0697,
TAR633G1113, TAR623G0892, TAR623G0545, TAR636G0822, TAR623G0777, TAR636G1156, TAR633G0500, TAR624G0103, TAR591G0004, TAR371G0319, TAR623G0961, TAR628G1456, TAR627G0718, TAR633G1748, TAR365G0155, TAR633G0843, TAR636G1149, TAR629G0653, TAR624G0738, TAR622G1161, TAR633G1295, TAR633G2139, TAR633G1704, TAR636G0467, TAR622G0497,
TAR636G3602, TAR624G0397, TAR633G2553, TAR633G1785, TAR375G0120, TAR362G0505, TAR369G0904, TAR629G3012, TAR633G1655, TAR625G0051, TAR362G0471, TAR365G0765, TAR629G2198, TAR591G0003, TAR369G0348, TAR625G1431, TAR371G0960, TAR626G1804, TAR622G0542, TAR624G0369, TAR629G1906, TAR362G0667, TAR636G2307, TAR374G0227, TAR633G1283,
TAR633G1385, TAR633G0608, TAR628G0476, TAR369G0113, TAR375G0516, TAR369G0303, TAR628G1612, TAR626G0269, TAR384G0001, TAR371G0539, TAR629G0405, TAR636G3685, TAR365G0789, TAR371G0564, TAR362G0472, TAR629G0410, TAR381G0856, TAR371G0729, TAR636G3571, TAR374G1187, TAR625G0528, TAR636G0128, TAR629G3401, TAR365G0973, TAR623G0281,
TAR155G0002, TAR365G0764, TAR463G0006, TAR628G1398, TAR376G1159, TAR369G0657, TAR374G0710, TAR626G0751, TAR636G3391, TAR636G0602, TAR362G1234, TAR623G1575, TAR381G0356

Protein biosynthesis > ribosome biogenesis > large ribosomal subunit (LSU) > LSU processome (64):
TAR376G0266 TAR383G0188 TAR636G3371 TAR627G0637 TAR376G0078 TAR636G2181 TAR626G0756 TAR376G0056 TAR626G0974 TAR623G0676 TAR629G1275 TAR636G1846 TAR371G0318 TAR626G0897 TAR633G0404 TAR622G1128 TAR381G0890 TAR623G0802 TAR636G2360 TAR636G0765 TAR636G1163 TAR371G0059 TAR636G2246 TAR381G1335 TAR633G1007
TAR374G1323 TAR362G1264 TAR636G0458 TAR383G0400 TAR633G2180 TAR626G1747 TAR633G0411 TAR623G1472 TAR624G0303 TAR633G1413 TAR625G0069 TAR625G0545 TAR383G1077 TAR628G1511 TAR633G2635 TAR383G0209 TAR362G0246 TAR383G1033 TAR629G3285 TAR624G1142 TAR622G0094 TAR633G1318 TAR365G0243 TAR629G2976 TAR374G1339
TAR626G1410 TAR371G0749 TAR625G1294 TAR374G1319 TAR383G0304 TAR628G1210 TAR383G0531 TAR362G0926 TAR365G0773 TAR622G1292 TAR633G0702 TAR633G2243 TAR623G1243 TAR633G0485
